Pathway: Pyrimidine metabolism - Flammeovirga kamogawensis
KEGG pathway fka00240
Organism: Flammeovirga kamogawensis (Prokaryotes > Bacteria > Bacteroidota > Flammeovirga)
Projected from a reference pathway through KEGG orthologs, so not all of it need apply to this organism.
Class: Metabolism > Nucleotide metabolism

Pyrimidine ribonucleotide biosynthesis, UMP => UDP/UTP,CDP/CTP (module M00052, complete in this genome):
(1) UMP <=> UDP. ATP + UMP <=> ADP + UDP (R00158, EC 2.7.4.22). Catalysed by uridylate kinase: pyrH (KM029_16250).
(2) UDP <=> UTP. ATP + UDP <=> ADP + UTP (R00156, EC 2.7.4.6). Catalysed by nucleoside-diphosphate kinase: ndk (KM029_17555).
(3) UTP => CTP. ATP + UTP + Ammonia <=> ADP + Orthophosphate + CTP (R00571, EC 6.3.4.2). Catalysed by CTP synthase: KM029_01085. Alternatively: ATP + UTP + L-Glutamine + H2O <=> ADP + Orthophosphate + CTP + L-Glutamate (R00573, EC 6.3.4.2). Catalysed by CTP synthase: KM029_01085.
(4) CTP <=> CDP. ATP + CDP <=> ADP + CTP (R00570, EC 2.7.4.6). Catalysed by nucleoside-diphosphate kinase: ndk.

Deoxyribonucleotide biosynthesis, ADP/GDP/CDP/UDP => dATP/dGTP/dCTP/dUTP (module M00053, complete in this genome):
(1) ADP => dADP. dADP + Thioredoxin disulfide + H2O <=> Thioredoxin + ADP (R02017, EC 1.17.4.1). Catalysed by ribonucleoside-diphosphate reductase alpha chain: KM029_01795; ribonucleoside-diphosphate reductase beta chain: KM029_01790.
(2) dADP => dATP. ATP + dADP <=> ADP + dATP (R01137, EC 2.7.4.6). Catalysed by nucleoside-diphosphate kinase: ndk.
(3) New starting compound: GDP => dGDP. dGDP + Thioredoxin disulfide + H2O <=> GDP + Thioredoxin (R02019, EC 1.17.4.1). Catalysed by ribonucleoside-diphosphate reductase alpha chain: KM029_01795; ribonucleoside-diphosphate reductase beta chain: KM029_01790.
(4) dGDP => dGTP. ATP + dGDP <=> ADP + dGTP (R01857, EC 2.7.4.6). Catalysed by nucleoside-diphosphate kinase: ndk.
(5) New starting compound: CDP => dCDP. dCDP + Thioredoxin disulfide + H2O <=> Thioredoxin + CDP (R02024, EC 1.17.4.1). Catalysed by ribonucleoside-diphosphate reductase alpha chain: KM029_01795; ribonucleoside-diphosphate reductase beta chain: KM029_01790.
(6) dCDP <=> dCTP. ATP + dCDP <=> ADP + dCTP (R02326, EC 2.7.4.6). Catalysed by nucleoside-diphosphate kinase: ndk.
(7) New starting compound: UDP => dUDP. dUDP + Thioredoxin disulfide + H2O <=> Thioredoxin + UDP (R02018, EC 1.17.4.1). Catalysed by ribonucleoside-diphosphate reductase alpha chain: KM029_01795; ribonucleoside-diphosphate reductase beta chain: KM029_01790.
(8) dUDP <=> dUTP. ATP + dUDP <=> ADP + dUTP (R02331, EC 2.7.4.6). Catalysed by nucleoside-diphosphate kinase: ndk.

De novo pyrimidine biosynthesis, glutamine (+ PRPP) => UMP (module M00051, partly present):
(1) L-Glutamine => Carbamoyl phosphate. 2 ATP + L-Glutamine + HCO3- + H2O <=> 2 ADP + Orthophosphate + L-Glutamate + Carbamoyl phosphate (R00575, EC 6.3.5.5). Catalysed by carbamoyl-phosphate synthase large subunit: carB (KM029_00425); carbamoyl-phosphate synthase small subunit: carA (KM029_10390).
(2) Carbamoyl phosphate => N-Carbamoyl-L-aspartate. Carbamoyl phosphate + L-Aspartate <=> Orthophosphate + N-Carbamoyl-L-aspartate (R01397, EC 2.1.3.2). Catalysed by aspartate carbamoyltransferase catalytic subunit: KM029_02125.
(3) N-Carbamoyl-L-aspartate <=> (S)-Dihydroorotate. (S)-Dihydroorotate + H2O <=> N-Carbamoyl-L-aspartate (R01993, EC 3.5.2.3). Catalysed by dihydroorotase: KM029_04090, KM029_13120.
(4) (S)-Dihydroorotate <=> Orotate. (S)-Dihydroorotate + Quinone <=> Orotate + Hydroquinone (R01868, EC 1.3.5.2). Catalysed by dihydroorotate dehydrogenase: KM029_02610.
(5) Orotate + 5-Phospho-alpha-D-ribose 1-diphosphate <=> Orotidine 5'-phosphate. Orotidine 5'-phosphate + Diphosphate <=> Orotate + 5-Phospho-alpha-D-ribose 1-diphosphate (R01870, EC 2.4.2.10). Catalysed by orotate phosphoribosyltransferase: KM029_02600.
(6) Orotidine 5'-phosphate => UMP. Orotidine 5'-phosphate <=> UMP + CO2 (R00965, EC 4.1.1.23). Catalysed by orotidine-5'-phosphate decarboxylase: pyrF (KM029_05615).

Pyrimidine deoxyribonucleotide biosynthesis, UDP => dTTP (module M00938, partly present):
(1) UDP => dUDP. Reaction R02018 (KM029_01795, KM029_01790), as in step 7 of module M00053.
(2) dUDP <=> dUTP. Reaction R02331 (ndk), as in step 8 of module M00053.
(3) dUTP => dUMP. dUTP + H2O <=> dUMP + Diphosphate (R02100, EC 3.6.1.23). Catalysed by dUTP diphosphatase: dut (KM029_03355).
(4) dUMP => dTMP. dUMP + 5,10-Methylenetetrahydrofolate <=> Dihydrofolate + dTMP (R02101, EC 2.1.1.45). Catalysed by thymidylate synthase: KM029_06620.
(5) dTMP => dTDP. Reaction R02094. No gene is listed for this step.
(6) dTDP <=> dTTP. ATP + dTDP <=> ADP + dTTP (R02093, EC 2.7.4.6). Catalysed by nucleoside-diphosphate kinase: ndk.

Further reactions:
* 3-Oxopropanoate => 3-Hydroxypropanoate. 3-Hydroxypropanoate + NADP+ <=> 3-Oxopropanoate + NADPH + H+ (R09289, EC 1.1.1.-). Catalysed by 3-hydroxy acid dehydrogenase / malonic semialdehyde reductase: KM029_08220.
* Uracil => UMP. UMP + Diphosphate <=> Uracil + 5-Phospho-alpha-D-ribose 1-diphosphate (R00966, EC 2.4.2.9). Catalysed by uracil phosphoribosyltransferase: upp (KM029_09220); pyrimidine operon attenuation protein / uracil phosphoribosyltransferase: pyrR (KM029_02130), KM029_12100.
* UMP => Uridine. UMP + H2O <=> Uridine + Orthophosphate (R00963, EC 3.1.3.5). Catalysed by 5'-nucleotidase: KM029_05110, KM029_26835; 5'/3'-nucleotidase: surE (KM029_02735).
* Uridine => UMP. ATP + Uridine <=> ADP + UMP (R00964, EC 2.7.1.48). Catalysed by uridine kinase: udk (KM029_14405).
* Uridine => UMP. UTP + Uridine <=> UDP + UMP (R00967). Catalysed by uridine kinase: udk.
* Uridine => UMP. GTP + Uridine <=> GDP + UMP (R00968, EC 2.7.1.48). Catalysed by uridine kinase: udk.
* Uridine => UMP. ITP + Uridine <=> IDP + UMP (R00970). Catalysed by uridine kinase: udk.
* Uridine <=> Uracil. Uridine + Orthophosphate <=> Uracil + alpha-D-Ribose 1-phosphate (R01876, EC 2.4.2.2). Catalysed by pyrimidine-nucleoside phosphorylase: KM029_03715.
* Uridine => UMP. dGTP + Uridine <=> dGDP + UMP (R01880). Catalysed by uridine kinase: udk.
* Uridine => UMP. dTTP + Uridine <=> dTDP + UMP (R02097). Catalysed by uridine kinase: udk.
* Uridine => UMP. dCTP + Uridine <=> dCDP + UMP (R02327). Catalysed by uridine kinase: udk.
* Uridine => UMP. dUTP + Uridine <=> dUDP + UMP (R02332). Catalysed by uridine kinase: udk.
* dUMP => Deoxyuridine. dUMP + H2O <=> Deoxyuridine + Orthophosphate (R02102, EC 3.1.3.5). Catalysed by 5'-nucleotidase: KM029_05110, KM029_26835; 5'/3'-nucleotidase: surE.
* Deoxyuridine => dUMP. ATP + Deoxyuridine <=> ADP + dUMP (R02099, EC 2.7.1.21). Catalysed by thymidine kinase: KM029_16175.
* Deoxyuridine <=> Uracil. Deoxyuridine + Orthophosphate <=> Uracil + 2-Deoxy-D-ribose 1-phosphate (R02484, EC 2.4.2.2). Catalysed by pyrimidine-nucleoside phosphorylase: KM029_03715.
* dTMP => Thymidine. dTMP + H2O <=> Thymidine + Orthophosphate (R01569, EC 3.1.3.5). Catalysed by 5'-nucleotidase: KM029_05110, KM029_26835; 5'/3'-nucleotidase: surE.
* Thymidine => dTMP. ATP + Thymidine <=> ADP + dTMP (R01567, EC 2.7.1.21). Catalysed by thymidine kinase: KM029_16175.
* Thymidine <=> Thymine + 2-Deoxy-D-ribose 1-phosphate. Thymidine + Orthophosphate <=> Thymine + 2-Deoxy-D-ribose 1-phosphate (R01570, EC 2.4.2.2). Catalysed by pyrimidine-nucleoside phosphorylase: KM029_03715.
* dTTP => dTMP. dTTP + H2O <=> dTMP + Diphosphate (R11323, EC 3.6.1.-). Catalysed by nucleoside triphosphate pyrophosphatase: maf (KM029_04360).
* UTP => UMP. UTP + H2O <=> UMP + Diphosphate (R00662, EC 3.6.1.-). Catalysed by nucleoside triphosphate pyrophosphatase: maf.
* UTP => dUTP. dUTP + Thioredoxin disulfide + H2O <=> UTP + Thioredoxin (R02023, EC 1.17.4.2). Catalysed by ribonucleoside-triphosphate reductase (thioredoxin): KM029_08790.
* UTP => dUTP. UTP + Formate <=> dUTP + CO2 + H2O (R11635, EC 1.1.98.6). Catalysed by ribonucleoside-triphosphate reductase (formate): nrdD (KM029_01850).
* CTP => CMP. CTP + H2O <=> CMP + Diphosphate (R00515, EC 3.6.1.-). Catalysed by nucleoside triphosphate pyrophosphatase: maf.
* Cytosine <=> Cytidine. Cytidine + Orthophosphate <=> Cytosine + alpha-D-Ribose 1-phosphate (R02296, EC 2.4.2.2). Catalysed by pyrimidine-nucleoside phosphorylase: KM029_03715.
* Cytidine => CMP. ATP + Cytidine <=> ADP + CMP (R00513, EC 2.7.1.48). Catalysed by uridine kinase: udk.
* CMP => Cytidine. CMP + H2O <=> Cytidine + Orthophosphate (R00511, EC 3.1.3.5). Catalysed by 5'-nucleotidase: KM029_05110, KM029_26835; 5'/3'-nucleotidase: surE.
* Cytidine => CMP. UTP + Cytidine <=> UDP + CMP (R00516). Catalysed by uridine kinase: udk.
* CMP <=> CDP. ATP + CMP <=> ADP + CDP (R00512, EC 2.7.4.25). Catalysed by CMP/dCMP kinase: cmk (KM029_00065).
* dCMP => dUMP. dCMP + H2O <=> dUMP + Ammonia (R01663, EC 3.5.4.12). Catalysed by dCMP deaminase: KM029_00430.
* dCMP => Deoxycytidine. dCMP + H2O <=> Deoxycytidine + Orthophosphate (R01664, EC 3.1.3.5). Catalysed by 5'-nucleotidase: KM029_05110, KM029_26835; 5'/3'-nucleotidase: surE.
* Deoxycytidine => dCMP. ATP + Deoxycytidine <=> ADP + dCMP (R01666, EC 2.7.1.74). Catalysed by deoxyadenosine/deoxycytidine kinase: KM029_11205, KM029_11210, KM029_11215.
* dCMP <=> dCDP. ATP + dCMP <=> ADP + dCDP (R01665, EC 2.7.4.25). Catalysed by CMP/dCMP kinase: cmk.
* 2'-Deoxy-5-hydroxymethylcytidine-5'-diphosphate => 2'-Deoxy-5-hydroxymethylcytidine-5'-triphosphate. 2'-Deoxy-5-hydroxymethylcytidine-5'-diphosphate + ATP <=> 2'-Deoxy-5-hydroxymethylcytidine-5'-triphosphate + ADP (R00139, EC 2.7.4.6). Catalysed by nucleoside-diphosphate kinase: ndk.
* Deoxycytidine => Deoxyuridine. Deoxycytidine + H2O <=> Deoxyuridine + Ammonia (R02485, EC 3.5.4.5). Catalysed by cytidine deaminase: cdd (KM029_12085).
* dCTP => dUTP. dCTP + H2O <=> dUTP + Ammonia (R02325, EC 3.5.4.13). Catalysed by dCTP deaminase: KM029_06085.
* Cytidine => CMP. GTP + Cytidine <=> GDP + CMP (R00517, EC 2.7.1.48). Catalysed by uridine kinase: udk.
* Cytidine => CMP. dATP + Cytidine <=> dADP + CMP (R01548). Catalysed by uridine kinase: udk.
* Cytidine => Uridine. Cytidine + H2O <=> Uridine + Ammonia (R01878, EC 3.5.4.5). Catalysed by cytidine deaminase: cdd.
* Cytidine => CMP. dGTP + Cytidine <=> dGDP + CMP (R02091). Catalysed by uridine kinase: udk.
* Cytidine => CMP. dCTP + Cytidine <=> dCDP + CMP (R02371). Catalysed by uridine kinase: udk.
* Cytidine => CMP. dUTP + Cytidine <=> dUDP + CMP (R02372). Catalysed by uridine kinase: udk.
* CTP => dCTP. dCTP + Thioredoxin disulfide + H2O <=> CTP + Thioredoxin (R02022, EC 1.17.4.2). Catalysed by ribonucleoside-triphosphate reductase (thioredoxin): KM029_08790.
* CTP => dCTP. CTP + Formate <=> dCTP + CO2 + H2O (R11636, EC 1.1.98.6). Catalysed by ribonucleoside-triphosphate reductase (formate): nrdD.
* 3'-UMP => Uridine. 3'-UMP + H2O <=> Uridine + Orthophosphate (R01877, EC 3.1.3.6). Catalysed by 5'/3'-nucleotidase: surE.
* 3'-CMP => Cytidine. 3'-CMP + H2O <=> Cytidine + Orthophosphate (R02370, EC 3.1.3.6). Catalysed by 5'/3'-nucleotidase: surE.

Modules complete in this genome:
* Pyrimidine ribonucleotide biosynthesis, UMP => UDP/UTP,CDP/CTP (M00052)
* Deoxyribonucleotide biosynthesis, ADP/GDP/CDP/UDP => dATP/dGTP/dCTP/dUTP (M00053)
